Acetylcholine synthesis
Organism: Danio rerio. WikiPathways WP528.
This pathway was inferred from Homo sapiens pathway WP528.gpml (WP528_r139266) with a 100.0% conversion rate.
Classified as: acetylcholine metabolic pathway; cholinergic neuron

Acetylcholine is an important neurotransmitter. It can be rapidly released in the synaptic cleft upon activation of the neuron. In the synaptic cleft the compound is degraded rapidly into choline and acetate, this is essential for proper neuronal functioning. Choline and Acetate are taken up into the cytosol and recycled for the next activation.

Interactions:
- [Glycolysis] leads to Pyruvate
- Pyruvate leads to Acetyl CoA (catalysed by pdha1a)
- Acetyl CoA leads to Acetylcholine (catalysed by chata)
- Acetylcholine -- Choline (catalysed by ache)
- Choline leads to Choline
- Choline leads to Phosphorylcholine (catalysed by chka)
- Choline leads to Acetylcholine (catalysed by chata)
- Phosphorylcholine leads to Cytidine diphosphate choline (catalysed by pcyt1aa)
- Phosphorylcholine leads to Choline
- Cytidine diphosphate choline leads to Phosphatidylethanolamine
- Phosphatidylethanolamine leads to Phosphatidylcholine (catalysed by pemt)
- Phosphatidylcholine leads to Glycerophosphocholine
- Glycerophosphocholine leads to Choline
- Acetate leads to Acetyl CoA
- Acetate -- Acetylcholine (catalysed by ache)

Genes and proteins (6): pcyt1aa, pdha1a, ache, pemt, chka, chata

Metabolites: Cytidine diphosphate choline (HMDB0001413), Phosphatidylethanolamine (HMDB0060501), Phosphorylcholine (HMDB0001565), Acetylcholine (CAS 51-84-3), Choline (CAS 62-49-7), Glycerophosphocholine (CAS 28319-77-9), Phosphatidylcholine (HMDB0000564), Pyruvate (HMDB0000243), Acetyl CoA (CAS 72-89-9), Acetate (CAS 64-19-7)

Linked pathways: Glycolysis
References:
- Blusztajn JK et al. (1983) Choline and cholinergic neurons. Science. PMID 6867732